# Ubiquitin mediated proteolysis - Fusarium vanettenii
KEGG pathway nhe04120
Organism: Fusarium vanettenii (Eukaryotes > Fungi > Ascomycetes > Sordariomycetes)
Derived from the reference map by orthology, which does not show that the pathway is active here.
Class: Genetic Information Processing > Folding, sorting and degradation

Protein ubiquitination plays an important role in eukaryotic cellular processes. It mainly functions as a signal for 26S proteasome dependent protein degradation. The addition of ubiquitin to proteins being degraded is performed by a reaction cascade consisting of three enzymes, named E1 (ubiquitin activating enzyme), E2 (ubiquitin conjugating enzyme), and E3 (ubiquitin ligase). Each E3 has specificity to its substrate, or proteins to be targeted by ubiquitination. Many E3s are discovered in eukaryotes and they are classified into four types: HECT type, U-box type, single RING-finger type, and multi-subunit RING-finger type. Multi-subunit RING-finger E3s are exemplified by cullin-Rbx E3s and APC/C. They consist of a RING-finger-containing subunit (RBX1 or RBX2) that functions to bind E2s, a scaffold-like cullin molecule, adaptor proteins, and a target recognizing subunit that binds substrates.

## Genes
* NECHADRAFT_39591: hypothetical protein [K02927]
* NECHADRAFT_32207: ubiquitin [K02927]
* NECHADRAFT_9901: ubiquitin [K02927]
* NECHADRAFT_68927: ubiquitin-40S ribosomal protein S31 fusion protein [K02977]
* NECHADRAFT_103344: hypothetical protein [K03178; EC 6.2.1.45]
* NECHADRAFT_46968: hypothetical protein [K10684; EC 6.2.1.45]
* NECHADRAFT_78867: hypothetical protein [K10685; EC 6.2.1.45]
* NECHADRAFT_90199: hypothetical protein [K10686; EC 6.2.1.64]
* NECHADRAFT_32729: hypothetical protein [K10573; EC 2.3.2.23]
* NECHADRAFT_98578: hypothetical protein [K06688; EC 2.3.2.23]
* NECHADRAFT_100398: hypothetical protein [K06689; EC 2.3.2.23]
* NECHADRAFT_91182: hypothetical protein [K10575; EC 2.3.2.23]
* NECHADRAFT_96350: hypothetical protein [K04555; EC 2.3.2.23]
* NECHADRAFT_58530: hypothetical protein [K10576; EC 2.3.2.23]
* NECHADRAFT_69364: hypothetical protein [K10577]
* NECHADRAFT_63363: hypothetical protein [K10578; EC 2.3.2.23]
* NECHADRAFT_99509: hypothetical protein [K04554; EC 2.3.2.23]
* NECHADRAFT_85976: hypothetical protein [K04649; EC 2.3.2.23]
* NECHADRAFT_9495: hypothetical protein [K04649; EC 2.3.2.23]
* NECHADRAFT_69514: hypothetical protein [K10579; EC 2.3.2.34]
* NECHADRAFT_103807: hypothetical protein [K10580; EC 2.3.2.23]
* NECHADRAFT_71973: hypothetical protein [K02207; EC 2.3.2.23]
* NECHADRAFT_79102: hypothetical protein [K10688; EC 2.3.2.23, 2.3.2.25]
* NECHADRAFT_89958: hypothetical protein [K10585; EC 2.3.2.23]
* NECHADRAFT_35630: hypothetical protein [K10589; EC 2.3.2.26]
* NECHADRAFT_66852: hypothetical protein [K10590; EC 2.3.2.26]
* NECHADRAFT_104408: hypothetical protein [K10591; EC 2.3.2.26]
* NECHADRAFT_31398: hypothetical protein [K10592; EC 2.3.2.26]
* NECHADRAFT_29834: hypothetical protein [K10597; EC 2.3.2.27]
* NECHADRAFT_90790: hypothetical protein [K09561; EC 2.3.2.27]
* NECHADRAFT_95635: hypothetical protein [K10598; EC 5.2.1.8]
* NECHADRAFT_70215: hypothetical protein [K10599; EC 2.3.2.27]
* NECHADRAFT_62176: hypothetical protein [K04706; EC 2.3.2.-]
* NECHADRAFT_21215: hypothetical protein [K10601; EC 2.3.2.27]
* NECHADRAFT_42915: hypothetical protein [K03868; EC 2.3.2.32]
* NECHADRAFT_103491: hypothetical protein [K03347]
* NECHADRAFT_100118: hypothetical protein [K03094]
* NECHADRAFT_31774: hypothetical protein [K03362]
* NECHADRAFT_100263: hypothetical protein [K03362]
* NECHADRAFT_105069: hypothetical protein [K03361]
* NECHADRAFT_91496: hypothetical protein [K03361]
* NECHADRAFT_39192: hypothetical protein [K10259]
* NECHADRAFT_1288: hypothetical protein [K03360]
* NECHADRAFT_75090: hypothetical protein [K03872]
* NECHADRAFT_90203: hypothetical protein [K03869]
* NECHADRAFT_71093: hypothetical protein [K10609]
* NECHADRAFT_33709: hypothetical protein [K10610]
* NECHADRAFT_69414: hypothetical protein [K10570]
* NECHADRAFT_9904: hypothetical protein [K03358]
* NECHADRAFT_103124: hypothetical protein [K03349]
* NECHADRAFT_98942: hypothetical protein [K03363]
* NECHADRAFT_50794: hypothetical protein [K03364]
* NECHADRAFT_38283: hypothetical protein [K03348]
* NECHADRAFT_46820: hypothetical protein [K03350]
* NECHADRAFT_101327: hypothetical protein [K03351]
* NECHADRAFT_92127: hypothetical protein [K03352]
* NECHADRAFT_63655: hypothetical protein [K03353]
* NECHADRAFT_48805: hypothetical protein [K03355]
* NECHADRAFT_93339: hypothetical protein [K03357]
